# Glycerolipid Metabolism (SMP0087324, PW088343)

Organism: Rattus norvegicus
Category: Metabolite Pathway / Metabolic
Propagated by homology from PW000144

## Description
The glycerolipid metabolism pathway describes the synthesis of glycerolipids such as monoacylglycerols (MAGs), diacylglycerols (DAGs), triacylglycerols (TAGs), phosphatidic acids (PAs), and lysophosphatidic acids (LPAs). The process begins with cytoplasmic 3-phosphoglyceric acid (a product of glycolysis). This molecule is dephosphorylated via the enzyme glycerate kinase to produce glyceric acid. Glyceric acid is then transformed to glycerol (via the action of aldehyde dehydrogenase and aldose reductase). The free, cytoplasmic glycerol can then be phosphorylated to glycerol-3-phosphate through the action of glycerol kinase. Glycerol-3-phosphate can then enter the endoplasmic reticulum where glycerol-3-phosphate acyltransferase (GPAT) may combine various acyl-CoA moieties (which donate acyl groups) to form lysophosphatidic (LPA) or phosphatidic acid (PA). The resulting phosphatidic acids can be dephosphorylated via lipid phosphate phosphohydrolase (also known as phosphatidate phosphatase) to produce diacylglycerols (DAGs). The resulting DAGs can be converted into triacylglycerols (TAGs) via the addition of another acyl group (contributed via acyl-CoA) and the action of 1-acyl-sn-glycerol-3-phosphate acyltransferase. Extracellularly, the triacylglycerols (TAGs) can be converted to monoacylglycerols (MAGs) through the action of hepatic triacylglycerol lipase. In addition to this cytoplasmic route of glycerolipid synthesis, another route via mitochondrial synthesis also exists. This route begins with glycerol-3-phosphate, which can be either derived from dihydroxyacetone phosphate (DHAP), a product of glycolysis (usually in the cytoplasm of liver or adipose tissue cells) or from glycerol itself. Glycerol-3-phosphate in the mitochondria is first acylated via acyl-coenzyme A (acyl-CoA) through the action of mitochondrial glycerol-3-phosphate acyltransferase to form lysophosphatidic acid (LPA). Once synthesized, lysophosphatidic acid is then acylated with another molecule of acyl-CoA via the action of 1-acyl-sn-glycerol-3-phosphate acetyltransferase to yield phosphatidic acid. Phosphatidic acid is then dephosphorylated to form diacylglycerol. Specifically, diacylglycerol is formed by the action of phosphatidate phosphatase (also known as lipid phosphate phosphohydrolase) on phosphatidic acid coupled with the release of a phosphate. The phosphatase exists as 3 isozymes. Diacylglycerol is a precursor to triacylglycerol (triglyceride), which is formed in the addition of a third fatty acid to the diacylglycerol by the action of diglyceride acyltransferase. Since diacylglycerol is synthesized via phosphatidic acid, it will usually contain a saturated fatty acid at the C-1 position on the glycerol moiety and an unsaturated fatty acid at the C-2 position. When the body uses stored fat as a source of energy, glycerol and fatty acids are released into the bloodstream. Fatty acids, stored as triglycerides in humans, are an important and a particularly rich source of energy. The energy yield from a gram of fatty acids is approximately 9 kcal/g (39 kJ/g), compared to 4 kcal/g (17 kJ/g) for carbohydrates. Since the hydrocarbon portion of fatty acids is hydrophobic, these molecules can be stored in a relatively anhydrous (water-free) environment. Fatty acids can hold more than six times the amount of energy than sugars on a weight basis. In other words, if you relied on sugars or carbohydrates to store energy, then you would need to carry 67.5 lb (31 kg) of glycogen to have the energy equivalent to 10 lb (5 kg) of fat.

## Reactions
1. 3-Phosphoglyceric acid + Adenosine triphosphate <=> Glyceric acid + Adenosine diphosphate; catalysed by Glycerate kinase (Glyctk); EC 2.7.1.31; in Cytoplasm
2. Glyceric acid + NADP + Water <=> Glyceraldehyde + NADPH; catalysed by Aldehyde dehydrogenase, dimeric NADP-preferring (Aldh3a1); EC 1.2.1.5; in Cytosol
3. Glyceraldehyde + NADP <=> Glycerol + NADPH; catalysed by Aldose reductase (Akr1b1); EC 1.1.1.21; in Cytoplasm
4. Adenosine triphosphate + Glycerol => Glycerol 3-phosphate + Adenosine diphosphate; catalysed by Glycerol kinase (Gk); EC 2.7.1.30; in Cytoplasm
5. Glycerol 3-phosphate [Endoplasmic Reticulum Membrane] + Palmityl-CoA [Endoplasmic Reticulum Membrane] => Coenzyme A [Mitochondrial Outer Membrane] + LPA(16:0/0:0) [Endoplasmic Reticulum Membrane]; catalysed by Glycerol-3-phosphate acyltransferase 2, mitochondrial (Gpat2) in Endoplasmic Reticulum Membrane; EC 2.3.1.15
6. Palmityl-CoA [Endoplasmic Reticulum Membrane] + LPA(16:0/0:0) [Endoplasmic Reticulum Membrane] => PA(16:0/16:0) [Mitochondrial Outer Membrane] + Coenzyme A [Mitochondrial Outer Membrane]; catalysed by 1-acylglycerol-3-phosphate O-acyltransferase 1 in Endoplasmic Reticulum Membrane; EC 2.3.1.51
7. PA(16:0/16:0) => Phosphate + DG(16:0/16:0/0:0); catalysed by Lipid phosphate phosphohydrolase 2 (Plpp2); EC 3.1.3.4; in Mitochondrial Outer Membrane
8. DG(16:0/16:0/0:0) [Mitochondrial Outer Membrane] + Adenosine triphosphate [Mitochondrial Outer Membrane] => PA(16:0/16:0) [Mitochondrial Outer Membrane] + Adenosine diphosphate [Endoplasmic Reticulum Membrane]; catalysed by Diacylglycerol kinase alpha (Dgka) in Endoplasmic Reticulum Membrane; EC 2.7.1.107
9. Water + PA(16:0/16:0) => Phosphate + DG(16:0/16:0/0:0); catalysed by Phospholipid phosphatase 1 (Plpp1); EC 3.1.3.4; in Endoplasmic Reticulum Membrane
10. DG(16:0/16:0/0:0) + Palmityl-CoA => Coenzyme A + TG(16:0/16:0/16:0)[iso]; catalysed by 1-acylglycerol-3-phosphate O-acyltransferase 1; EC 2.3.1.51; in Cytosol
11. TG(16:0/16:0/16:0)[iso] [Extracellular Space] + Water [Cell Membrane] => DG(16:0/16:0/0:0) [Cell Membrane] + Palmitic acid [Cell Membrane]; catalysed by Lipoprotein lipase (Lpl) in Cell Membrane; EC 3.1.1.34
12. DG(16:0/16:0/0:0) + Water => MG(0:0/16:0/0:0) + Palmitic acid; catalysed by Hepatic triacylglycerol lipase (Lipc); EC 3.1.1.3; in Extracellular Space
13. MG(0:0/16:0/0:0) + Water => Glycerol + Palmitic acid; catalysed by Hepatic triacylglycerol lipase (Lipc); EC 3.1.1.3; in Extracellular Space
14. TG(16:0/16:0/16:0)[iso] + Water => DG(16:0/16:0/0:0) + Palmitic acid; catalysed by Hepatic triacylglycerol lipase (Lipc); EC 3.1.1.3; in Cytosol
15. Glycerol 3-phosphate + NAD <=> NADH + Dihydroxyacetone phosphate; catalysed by Glycerol-3-phosphate dehydrogenase [NAD(+)], cytoplasmic (Gpd1l); EC 1.1.1.8; in Cytoplasm
16. Quinone + Dihydroxyacetone phosphate => Hydroquinone + Glycerol 3-phosphate; catalysed by Glycerol-3-phosphate dehydrogenase, mitochondrial (Gpd2); EC 1.1.5.3; in Mitochondrial Outer Membrane

## Linked pathways
Glycolysis (SMP0000040) via 3-Phosphoglyceric acid; Fatty Acid Metabolism (SMP0000051) via Palmitic acid

## Proteins
Hepatic triacylglycerol lipase (Lipc, P07867); Aldehyde dehydrogenase, dimeric NADP-preferring (Aldh3a1, P11883); Diacylglycerol kinase alpha (Dgka, P51556); Phospholipid phosphatase 1 (Plpp1, Q8K594); Glycerate kinase (Glyctk, Q0VGK3); Glycerol kinase (Gk, Q63060); Phospholipid phosphatase 2 (Plpp2, Q8K593); Lipoprotein lipase (Lpl, Q06000); Glycerol-3-phosphate dehydrogenase, mitochondrial (Gpd2, P35571); Glycerol-3-phosphate dehydrogenase [NAD(+)] (Gpd1l, D3ZAP9); Glycerol-3-phosphate acyltransferase 2, mitochondrial (Gpat2, D3ZI76); 1-acylglycerol-3-phosphate O-acyltransferase 1; Aldose reductase (Akr1b1, P07943)

## Metabolites
3-Phosphoglyceric acid; Adenosine diphosphate; Adenosine triphosphate; Coenzyme A; DG(16:0/16:0/0:0); Dihydroxyacetone phosphate; Glyceraldehyde; Glyceric acid; Glycerol; Glycerol 3-phosphate; Hydroquinone; LPA(16:0/0:0); MG(0:0/16:0/0:0); NAD; NADH; NADP; NADPH; PA(16:0/16:0); Palmitic acid; Palmityl-CoA; Phosphate; Quinone; TG(16:0/16:0/16:0)[iso]; Water

## References
PMID 15489334, PMID 22673903, PMID 3111886, PMID 1748296, PMID 8323560